Organism: Humulus lupulus
Source: HopCyc enzyme list, placed on PMN pathways by enzyme name (computationally predicted pathway/genome database)

Reactions in order:
1. nicotinamide + H2O => ammonium + nicotinate (EC 3.5.1.19)
   enzyme: nicotinamidase, encoded by 000560F.G41, 002441F.G13, 000740F.G32, 002606F.G30, 001078F.G20, 001094F.G38, 000478F.G5, 002708F.G2, 003459F.G15, 001673F.G4, 002560F.G10, 001620F.G30, 000740F.G31, 000220F.G21, 000917F.G41, 004756F.G4, 002580F.G3, 000377F.G16, 001121F.G3, 001270F.G40, 001519F.G26
   follows step 5
2. nicotinate + 5-phospho-α-D-ribose 1-diphosphate + ATP + H2O => β-nicotinate D-ribonucleotide + diphosphate + ADP + phosphate (EC 6.3.4.21)
   enzyme: nicotinate phosphoribosyltransferase, encoded by 005235F.G12, 004503F.G3
3. β-nicotinate D-ribonucleotide + ATP + H+ => nicotinate adenine dinucleotide + diphosphate (EC 2.7.7.18)
   enzyme: nicotinate-mononucleotide adenylyltransferase, encoded by 000326F.G96, 006029F.G3
4. ATP + nicotinate adenine dinucleotide + L-glutamine + H2O => H+ + L-glutamate + AMP + diphosphate + NAD+ (EC 6.3.5.1)
   enzyme: NAD+ synthetase, glutamine dependent, encoded by 002950F.G21, 002950F.G22, 001767F.G32, 005641F.G11
5. a [histone]-N6-acetyl-L-lysine + NAD+ + H2O => a [histone]-L-lysine + 2''-O-acetyl-ADP-ribose + nicotinamide (EC 2.3.1.286)
   no enzyme is linked to this step in the database

Genes (29): 000560F.G41, 002441F.G13, 000740F.G32, 002606F.G30, 001078F.G20, 001094F.G38, 000478F.G5, 002708F.G2, 003459F.G15, 001673F.G4, 002560F.G10, 001620F.G30, 000740F.G31, 000220F.G21, 000917F.G41, 004756F.G4, 002580F.G3, 000377F.G16, 001121F.G3, 001270F.G40, 001519F.G26, 005235F.G12, 004503F.G3, 000326F.G96, 006029F.G3, 002950F.G21, 002950F.G22, 001767F.G32, 005641F.G11

This is the pathway NAD salvage pathway V (PNC V cycle)

Identifier: PWY3O-4107
Synonyms: Preiss-Handler pathway
Pathway class: NAD Biosynthesis
Linked pathways: β-nicotinate D-ribonucleotide -> NAD de novo biosynthesis II (from tryptophan) -> nicotinate riboside salvage pathway I; nicotinamide -> nicotinamide riboside salvage pathway II; NAD+ -> NAD salvage pathway IV (from nicotinamide riboside)
Evidence in the reference record: computational
References: PMID 11884393

Summary (from the reference record of this pathway):
Nicotinamide adenine dinucleotide (NAD) is an essential cofactor for cellular redox reactions and energy metabolism. NAD also has been shown to be an important substrate in a variety of biological processes, including transcriptional regulation, DNA repair, calcium-dependent signaling pathways, calorie-restriction-mediated life-span extension and age-associated diseases [PMID 12736687, 12648681]. NAD appears to affect these processes by regulating the Sir2p family of NAD-dependent deacetylases (Sirtuins) [PMID 12648681]. 

There are a number of pathways for NAD biosynthesis. In yeast and most other organisms, the two major pathways are de novo synthesis of NAD (the de novo pathway) and regeneration of NAD from its nicotinamide degradation products (the NAD salvage pathway) [PMID 12972620, 12648681]. NAD is synthesized de novo from tryptophan via kynurenine [PMID 12972620]. In this pathway tryptophan is converted to nicotinic acid mononucleotide (NAMN) in 6 enzymatic steps (catalyzed by Bna1-2p, and Bna4-7p) and one non-enzymatic step [PMID 12972620]. At NAMN the de novo pathway converges with the NAD salvage pathway and the last two steps to NAD are shared [PMID 12972620, 12648681]. In the yeast NAD salvage pathway, the vitamin precursors nicotinamide and nicotinic acid are converted to NAMN, the point of convergence with the de novo pathway [PMID 12648681]. The steps from nicotinic acid to NAD were elucidated by Preiss and Handler and are sometimes referred to as the Preiss-Handler pathway [PMID 13416279, 13563526]. Yeast can also import extracellular nicotinic acid into the cell by the permease Tna1p and then convert it into NAD via the Preiss-Handler pathway [PMID 12648681].

There are four additional pathways for synthesizing NAD in yeast: two salvage pathways from the vitamin precursor nicotinamide riboside (NR) and two salvage pathways from nicotinic acid riboside (NaR) [PMID 15137942, 17482543, 17914902]. Three of these salvage pathways converge first with the NAD salvage pathway and then with the de novo pathway, while the fourth, the NR salvage pathway I, is independent of both of these pathways. In the NR salvage pathway I, NR is phosphorylated to nicotinamide mononucleotide by the kinase Nrk1p, and then adenylated to NAD by Nma1p or Nma2p [PMID 15137942]. Bacteria such as Haemophilus influenza that lack the enzymes of the de novo and Preiss-Handler pathway can synthesize NAD from NR and nicotinamide mononucleotide as well [PMID 15137942]. Humans also appear to have this NR salvage pathway [PMID 15137942]. Yeast have a second NR salvage pathway (NR salvage pathway II) that is independent of Nrk1p; in NR salvage pathway II NR is split into a ribosyl product and nicotinamide, which is subsequently converted to NAD via enzymes of the NAD salvage pathway and de novo pathway [PMID 17482543]. The initial steps in the two NaR salvage pathways are similar to those of the NR salvage pathways and are catalyzed by the same enzymes; Nrk1p catalyzes the first step in the NR and NaR salvage pathways I and Urh1p and Pnp1p catalyze the first steps of the NR and NaR salvage pathways II [PMID 17914902].
